Pathway: indometacin pharmacodynamics pathway
Species: Mus musculus
Database: Rat Genome Database Pathway Ontology annotations
Description: The pathway of indometacin-target interaction and of the biochemical or physiological responses to drug. Indometacin is an inhibitor of cyclooxygenase enzymes and commonly used to reduce fever, pain and swelling in a wide range of conditions. Genetic variations can cause differences in the response of the organism to the drug.
Identifier: PW:0002315
Parent terms: is a indometacin drug pathway
Evidence codes: ISO sequence orthology

Genes annotated directly: ISO from SMPDB (29):
Pla2g2a, Akr1c18, Prxl2b, Alox12b, Alox12, Cbr1, Alox8, Cyp2u1, Cyp4a31, Cyp2b10, Ltc4s, Alox15, Cyp4f13, Ptges, Cyp2c29, Ptgs1, Ptgds, Cyp2j9, Cyp2e1, Gpx1, Ephx2, Ptgs2, Lta4h, Ggt1, Cyp4f18,
Alox5, Tbxas1, Cyp4f16, Ptgis
